Organism: Nocardioides immobilis. Proteins placed by automatic annotation (unreviewed entries).

Sub-pathway: 2-hydroxy-3-oxobutyl phosphate from D-ribulose 5-phosphate
Step 1 of 1: 3,4-dihydroxy-2-butanone-4-phosphate synthase (EC 4.1.99.12); GTP cyclohydrolase II (EC 3.5.4.25). Genes: ribBA (D0Z08_25000, A0A417XVC4), ribBA (D0Z08_01245, A0A417Y922)
  D-ribulose 5-phosphate = (2S)-2-hydroxy-3-oxobutyl phosphate + formate + H(+) [RHEA:18457]
  GTP + 4 H2O = 2,5-diamino-6-hydroxy-4-(5-phosphoribosylamino)-pyrimidine + formate + 2 phosphate + 3 H(+) [RHEA:23704]

Sub-pathway: 5-amino-6-(D-ribitylamino)uracil from GTP
Step 2 of 4: diaminohydroxyphosphoribosylaminopyrimidine deaminase (EC 3.5.4.26); 5-amino-6-(5-phosphoribosylamino)uracil reductase (EC 1.1.1.193). Genes: ribD (D0Z08_24990, A0A417XV86)
  2,5-diamino-6-hydroxy-4-(5-phosphoribosylamino)-pyrimidine + H2O + H(+) = 5-amino-6-(5-phospho-D-ribosylamino)uracil + NH4(+) [RHEA:21868]
  5-amino-6-(5-phospho-D-ribitylamino)uracil + NADP(+) = 5-amino-6-(5-phospho-D-ribosylamino)uracil + NADPH + H(+) [RHEA:17845]

Sub-pathway: riboflavin from 2-hydroxy-3-oxobutyl phosphate and 5-amino-6-(D-ribitylamino)uracil
Step 1 of 2: 6,7-dimethyl-8-ribityllumazine synthase (EC 2.5.1.78). Genes: ribH (D0Z08_25005, A0A417XVI3)
  (2S)-2-hydroxy-3-oxobutyl phosphate + 5-amino-6-(D-ribitylamino)uracil = 6,7-dimethyl-8-(1-D-ribityl)lumazine + phosphate + 2 H2O + H(+) [RHEA:26152]

Pathway: riboflavin biosynthesis (cofactor biosynthesis) in Nocardioides immobilis.
